Caprolactam degradation - Caldibacillus thermoamylovorans
KEGG pathway bthv00930
Organism: Caldibacillus thermoamylovorans (Prokaryotes > Bacteria > Bacilli > Caldibacillus)
Projected from a reference pathway through KEGG orthologs, so not all of it need apply to this organism.
Class: Metabolism > Xenobiotics biodegradation and metabolism

Reactions:
Adipyl-CoA => 5-Carboxy-2-pentenoyl-CoA. Adipyl-CoA + FAD <=> 5-Carboxy-2-pentenoyl-CoA + FADH2 (R06943, EC 1.3.99.-). Catalysed by acyl-CoA dehydrogenase: CQJ30_14335.
(3S)-3-Hydroxyadipyl-CoA => 3-Oxoadipyl-CoA. (3S)-3-Hydroxyadipyl-CoA + NAD+ <=> 3-Oxoadipyl-CoA + NADH + H+ (R06941, EC 1.1.1.35). Catalysed by 3-hydroxyacyl-CoA dehydrogenase: CQJ30_02175.
